EMBL GEMs Mycoplasma arginini HAZ145 1: Threonine and Lysine Metabolism
Organism: Mycoplasma arginini HAZ145 1
4 reactions and 1 gene.
The model file names no subsystems; reactions are grouped by the subsystem or pathway that their identifiers have in BiGG, VMH, KEGG or MetaCyc, so a group may be only a fragment of its pathway.

1. L-allo-threonine dehydrogenase (ATHRDHr), EC 1.1.1.381
   L-Allo-threonine + NADP+ <=> L-2-Amino-3-oxobutanoate + H+ + NADPH  (cytosol)

2. Succinyl-diaminopimelate desuccinylase (SDPDS), EC 3.5.1.18
   H2O + N-Succinyl-LL-2,6-diaminoheptanedioate => LL-2,6-Diaminoheptanedioate + Succinate  (cytosol)
   Genes: MARG145_RS01205 [WP_060823340_1]

3. Succinyldiaminopimelate transaminase (SDPTA), EC 2.6.1.17
   2-Oxoglutarate + N-Succinyl-LL-2,6-diaminoheptanedioate <=> L-Glutamate + N-Succinyl-2-L-amino-6-oxoheptanedioate  (cytosol)

4. Tetrahydrodipicolinate succinylase (THDPS), EC 2.3.1.117
   H2O + Succinyl-CoA + 2,3,4,5-Tetrahydrodipicolinate => CoA + N-Succinyl-2-L-amino-6-oxoheptanedioate  (cytosol)